RNA polymerase - Maricurvus nonylphenolicus
KEGG pathway mny03020
Organism: Maricurvus nonylphenolicus (Prokaryotes > Bacteria > other Gammaproteobacteria > Maricurvus)
Genes are placed on KEGG's reference pathway by orthology. The organism may not use every step.
Only part of this genome's gene assignments is listed here.
Class: Genetic Information Processing > Transcription

[Genes]
- rpoA (R50073_04770): DNA-directed RNA polymerase subunit alpha [K03040; EC 2.7.7.6]
- rpoB (R50073_04350): DNA-directed RNA polymerase subunit beta [K03043; EC 2.7.7.6]
- rpoC (R50073_04360): DNA-directed RNA polymerase subunit beta' [K03046; EC 2.7.7.6]
- rpoZ (R50073_48160): DNA-directed RNA polymerase subunit omega [K03060; EC 2.7.7.6]
